Glycerophospholipid metabolism - Rosa chinensis (China rose)
KEGG pathway rcn00564
Organism: Rosa chinensis (China rose) (Eukaryotes > Plants > Eudicots > Rose family)
Genes are placed on KEGG's reference pathway by orthology. The organism may not use every step.
Class: Metabolism > Lipid metabolism

Phosphatidylethanolamine (PE) biosynthesis, ethanolamine => PE (module M00092, complete in this genome):
(1) Ethanolamine => Ethanolamine phosphate. ATP + Ethanolamine <=> ADP + Ethanolamine phosphate (R01468, EC 2.7.1.82). Catalysed by ethanolamine kinase: 112185941, 112187974, 112187977, 112189966; choline/ethanolamine kinase: 112170248, 112176350.
(2) Ethanolamine phosphate => CDP-ethanolamine. CTP + Ethanolamine phosphate <=> Diphosphate + CDP-ethanolamine (R02038, EC 2.7.7.14). Catalysed by ethanolamine-phosphate cytidylyltransferase: 112192758, 112200486.
(3) CDP-ethanolamine => Phosphatidylethanolamine. CDP-ethanolamine + 1,2-Diacyl-sn-glycerol <=> CMP + Phosphatidylethanolamine (R02057, EC 2.7.8.1). Catalysed by ethanolaminephosphotransferase: 112197450.

Phosphatidylcholine (PC) biosynthesis, choline => PC (module M00090, partly present):
(1) Choline => Choline phosphate. ATP + Choline <=> ADP + Choline phosphate (R01021, EC 2.7.1.32). Catalysed by choline/ethanolamine kinase: 112170248, 112176350.
(2) Choline phosphate => CDP-choline. CTP + Choline phosphate <=> Diphosphate + CDP-choline (R01890, EC 2.7.7.15). Catalysed by choline-phosphate cytidylyltransferase: 112168445, 112186934.
(3) CDP-choline => Phosphatidylcholine. Reaction R01321. No gene is listed for this step.

Phosphatidylethanolamine (PE) biosynthesis, PA => PS => PE (module M00093, partly present):
(1) Phosphatidate => CDP-diacylglycerol. CTP + Phosphatidate <=> Diphosphate + CDP-diacylglycerol (R01799, EC 2.7.7.41). Catalysed by phosphatidate cytidylyltransferase: 112167230, 112176402, 112202727.
(2) CDP-diacylglycerol => Phosphatidylserine. Reaction R01800. No gene is listed for this step.
(3) Phosphatidylserine => Phosphatidylethanolamine. Phosphatidylserine <=> Phosphatidylethanolamine + CO2 (R02055, EC 4.1.1.65). Catalysed by phosphatidylserine decarboxylase: 112179832, 112180503.

Further reactions:
Phosphatidyl-N-methylethanolamine => Phosphatidyl-N-dimethylethanolamine. S-Adenosyl-L-methionine + Phosphatidyl-N-methylethanolamine <=> S-Adenosyl-L-homocysteine + Phosphatidyl-N-dimethylethanolamine (R03424, EC 2.1.1.71). Catalysed by phosphatidyl-N-methylethanolamine N-methyltransferase: 112189137.
Phosphatidyl-N-dimethylethanolamine => Phosphatidylcholine. S-Adenosyl-L-methionine + Phosphatidyl-N-dimethylethanolamine <=> S-Adenosyl-L-homocysteine + Phosphatidylcholine (R01320, EC 2.1.1.71). Catalysed by phosphatidyl-N-methylethanolamine N-methyltransferase: 112189137.
Phosphatidylcholine => Phosphatidate. Phosphatidylcholine + H2O <=> Phosphatidate + Choline (R01310, EC 3.1.4.4). Catalysed by phospholipase D1/2: 112169271, 112173883, 112177931, 112179292, 112179829, 112179830, 112185369, 112186971, 112187172, 112189772, 112192451, 112197817; phospholipase D3/4: 112174729.
Phosphatidate => 1,2-Diacyl-sn-glycerol. Phosphatidate + H2O <=> 1,2-Diacyl-sn-glycerol + Orthophosphate (R02239, EC 3.1.3.4). Catalysed by phosphatidate phosphatase LPIN: 112169143, 112169640, 112191875; diacylglycerol diphosphate phosphatase / phosphatidate phosphatase: 112176274, 112197694, 112197695, 112200885.
1,2-Diacyl-sn-glycerol => Phosphatidate. ATP + 1,2-Diacyl-sn-glycerol <=> ADP + Phosphatidate (R02240, EC 2.7.1.107). Catalysed by diacylglycerol kinase (ATP): 112165473, 112178970, 112186201, 112187494, 112197491.
Phosphatidylcholine => Choline phosphate + 1,2-Diacyl-sn-glycerol. Phosphatidylcholine + H2O <=> 1,2-Diacyl-sn-glycerol + Choline phosphate (R01312, EC 3.1.4.3). Catalysed by phospholipase C: 112165498, 112167633, 112179764, 112182016, 112186306.
Phosphatidylcholine => 1-Acyl-sn-glycero-3-phosphocholine. Phosphatidylcholine + H2O <=> 1-Acyl-sn-glycero-3-phosphocholine + Fatty acid (R01315, EC 3.1.1.4). Catalysed by secretory phospholipase A2: 112196106; TAG lipase / steryl ester hydrolase / phospholipase A2 / LPA acyltransferase: 112186325.
1-Acyl-sn-glycero-3-phosphocholine => Phosphatidylcholine. Acyl-CoA + 1-Acyl-sn-glycero-3-phosphocholine <=> CoA + Phosphatidylcholine (R01318, EC 2.3.1.23). Catalysed by lysophosphatidylcholine acyltransferase / lyso-PAF acetyltransferase: 112170035, 112179221; lysophospholipid acyltransferase: 112179450.
Phosphatidylcholine => 2-Acyl-sn-glycero-3-phosphocholine. Phosphatidylcholine + H2O <=> 2-Acyl-sn-glycero-3-phosphocholine + Fatty acid (R01316, EC 3.1.1.32). Catalysed by phospholipase A1: 112171057; phospholipase A1: 112165245, 112191396.
sn-Glycero-3-phosphocholine => sn-Glycerol 3-phosphate + Choline. sn-Glycero-3-phosphocholine + H2O <=> Choline + sn-Glycerol 3-phosphate (R01030, EC 3.1.4.46). Catalysed by glycerophosphoryl diester phosphodiesterase: 112179068; glycerophosphodiester phosphodiesterase: 112187651, 112200792, 112201084.
sn-Glycerol 3-phosphate <=> Glycerone phosphate. sn-Glycerol 3-phosphate + NAD+ <=> Glycerone phosphate + NADH + H+ (R00842, EC 1.1.1.8). Catalysed by glycerol-3-phosphate dehydrogenase (NAD+): 112187489, 112187616, 112192570, 112195359, 112199269.
1-Acyl-sn-glycerol 3-phosphate => Phosphatidate. Phosphatidate + CoA <=> 1-Acyl-sn-glycerol 3-phosphate + Acyl-CoA (R02241, EC 2.3.1.51). Catalysed by 1-acyl-sn-glycerol-3-phosphate acyltransferase: 112188052; lysocardiolipin and lysophospholipid acyltransferase: 112169473, 112174654; lysophospholipid acyltransferase: 112179450; lysophosphatidic acid acyltransferase / lysophosphatidylinositol acyltransferase: 112176881, 112187084, 112187085, 112193152; TAG lipase / steryl ester hydrolase / phospholipase A2 / LPA acyltransferase: 112186325.
sn-Glycerol 3-phosphate <=> Glycerone phosphate. sn-Glycerol 3-phosphate + FAD <=> Glycerone phosphate + FADH2 (R00848, EC 1.1.5.3). Catalysed by glycerol-3-phosphate dehydrogenase: 112182339.
sn-Glycerol 3-phosphate => 1-Acyl-sn-glycerol 3-phosphate. sn-Glycerol 3-phosphate + Acyl-CoA <=> 1-Acyl-sn-glycerol 3-phosphate + CoA (R00851, EC 2.3.1.15). Catalysed by glycerol-3-phosphate O-acyltransferase: 112176102; glycerol-3-phosphate O-acyltransferase 3/4: 112168753, 112199275; glycerol-3-phosphate acyltransferase: 112179289, 112181609, 112189396, 112193531, 112194775, 112197204.
CDP-glycerol => sn-Glycerol 3-phosphate. CDP-glycerol + H2O <=> CMP + sn-Glycerol 3-phosphate (R00855, EC 3.6.1.16). Catalysed by manganese-dependent ADP-ribose/CDP-alcohol diphosphatase: 112175288.
Acyl-CoA + sn-Glycerol 3-phosphate => 2-Acyl-sn-glycerol 3-phosphate. sn-Glycerol 3-phosphate + Acyl-CoA <=> 2-Acyl-sn-glycerol 3-phosphate + CoA (R06872, EC 2.3.1.198). Catalysed by glycerol-3-phosphate acyltransferase: 112179289, 112181609, 112189396, 112193531, 112194775, 112197204.
Phosphatidylserine => 2-Acyl-sn-glycero-3-phosphoserine. Phosphatidylserine + H2O <=> 2-Acyl-sn-glycero-3-phosphoserine + Fatty acid (R04034, EC 3.1.1.32). Catalysed by phospholipase A1: 112171057; phospholipase A1: 112165245, 112191396.
2-Acyl-sn-glycero-3-phosphocholine => sn-Glycero-3-phosphocholine. 2-Acyl-sn-glycero-3-phosphocholine + H2O <=> sn-Glycero-3-phosphocholine + Fatty acid (R02747, EC 3.1.1.5). Catalysed by lysophospholipase II: 112172836, 112188621, 112190885.
Phosphatidylethanolamine => Phosphatidate. Phosphatidylethanolamine + H2O <=> Ethanolamine + Phosphatidate (R02051, EC 3.1.4.4). Catalysed by phospholipase D1/2: 112169271, 112173883, 112177931, 112179292, 112179829, 112179830, 112185369, 112186971, 112187172, 112189772, 112192451, 112197817; phospholipase D3/4: 112174729.
Phosphatidylethanolamine => Ethanolamine phosphate + 1,2-Diacyl-sn-glycerol. Phosphatidylethanolamine + H2O <=> 1,2-Diacyl-sn-glycerol + Ethanolamine phosphate (R02052, EC 3.1.4.3). Catalysed by phospholipase C: 112165498, 112167633, 112179764, 112182016, 112186306.
Ethanolamine phosphate => N-Methylethanolamine phosphate. S-Adenosyl-L-methionine + Ethanolamine phosphate <=> S-Adenosyl-L-homocysteine + N-Methylethanolamine phosphate (R02037, EC 2.1.1.103). Catalysed by phosphoethanolamine N-methyltransferase: 112175261.
N-Methylethanolamine phosphate => Phosphodimethylethanolamine. S-Adenosyl-L-methionine + N-Methylethanolamine phosphate <=> S-Adenosyl-L-homocysteine + Phosphodimethylethanolamine (R06868, EC 2.1.1.103). Catalysed by phosphoethanolamine N-methyltransferase: 112175261.
Phosphodimethylethanolamine => Choline phosphate. S-Adenosyl-L-methionine + Phosphodimethylethanolamine <=> S-Adenosyl-L-homocysteine + Choline phosphate (R06869, EC 2.1.1.103). Catalysed by phosphoethanolamine N-methyltransferase: 112175261.
Phosphatidylethanolamine => 1-Acyl-sn-glycero-3-phosphoethanolamine. Phosphatidylethanolamine + H2O <=> 1-Acyl-sn-glycero-3-phosphoethanolamine + Fatty acid (R02053, EC 3.1.1.4). Catalysed by secretory phospholipase A2: 112196106; TAG lipase / steryl ester hydrolase / phospholipase A2 / LPA acyltransferase: 112186325.
sn-Glycero-3-phosphoethanolamine => Ethanolamine + sn-Glycerol 3-phosphate. sn-Glycero-3-phosphoethanolamine + H2O <=> Ethanolamine + sn-Glycerol 3-phosphate (R01470, EC 3.1.4.46). Catalysed by glycerophosphoryl diester phosphodiesterase: 112179068; glycerophosphodiester phosphodiesterase: 112187651, 112200792, 112201084.
1-Acyl-sn-glycero-3-phosphoethanolamine => Phosphatidylethanolamine. Phosphatidylethanolamine + CoA <=> 1-Acyl-sn-glycero-3-phosphoethanolamine + Acyl-CoA (R04480, EC 2.3.1.23). Catalysed by lysophospholipid acyltransferase: 112179450.
Phosphatidylethanolamine => 2-Acyl-sn-glycero-3-phosphoethanolamine. Phosphatidylethanolamine + H2O <=> 2-Acyl-sn-glycero-3-phosphoethanolamine + Fatty acid (R02054, EC 3.1.1.32). Catalysed by phospholipase A1: 112171057; phospholipase A1: 112165245, 112191396.
2-Acyl-sn-glycero-3-phosphoethanolamine => sn-Glycero-3-phosphoethanolamine. 2-Acyl-sn-glycero-3-phosphoethanolamine + H2O <=> Fatty acid + sn-Glycero-3-phosphoethanolamine (R03417, EC 3.1.1.5). Catalysed by lysophospholipase II: 112172836, 112188621, 112190885.
Phosphatidylethanolamine => Phosphatidylserine. Phosphatidylethanolamine + L-Serine <=> Phosphatidylserine + Ethanolamine (R07376, EC 2.7.8.29). Catalysed by phosphatidylserine synthase 2: 112197466.
CDP-diacylglycerol => Phosphatidylglycerophosphate. CDP-diacylglycerol + sn-Glycerol 3-phosphate <=> CMP + Phosphatidylglycerophosphate (R01801, EC 2.7.8.5). Catalysed by CDP-diacylglycerol---glycerol-3-phosphate 3-phosphatidyltransferase: 112182520.
Phosphatidylglycerophosphate => Phosphatidylglycerol. Phosphatidylglycerophosphate + H2O <=> Phosphatidylglycerol + Orthophosphate (R02029, EC 3.1.3.27). Catalysed by phosphatidylglycerophosphatase: 112187848.
Phosphatidylglycerol => 1,2-Diacyl-sn-glycerol + 1,2-Diacyl-sn-glycerol. Phosphatidylglycerol + H2O <=> 1,2-Diacyl-sn-glycerol + sn-Glycerol 3-phosphate (R02027, EC 3.1.4.3). Catalysed by phospholipase C: 112165498, 112167633, 112179764, 112182016, 112186306.
CDP-diacylglycerol + Phosphatidylglycerol => Cardiolipin. Phosphatidylglycerol + CDP-diacylglycerol <=> Cardiolipin + CMP (R02030, EC 2.7.8.41). Catalysed by cardiolipin synthase (CMP-forming): 112165504.
Monolysocardiolipin => Cardiolipin. Acyl-CoA + Monolysocardiolipin <=> CoA + Cardiolipin (R09037, EC 2.3.1.-). Catalysed by monolysocardiolipin acyltransferase: 112182411, 112188523, 112193389; lysocardiolipin and lysophospholipid acyltransferase: 112169473, 112174654.
CDP-diacylglycerol => 1-Phosphatidyl-D-myo-inositol. CDP-diacylglycerol + myo-Inositol <=> CMP + 1-Phosphatidyl-D-myo-inositol (R01802, EC 2.7.8.11). Catalysed by CDP-diacylglycerol--inositol 3-phosphatidyltransferase: 112175961.
1-Acylglycerophosphoinositol => 1-Phosphatidyl-D-myo-inositol. Acyl-CoA + 1-Acylglycerophosphoinositol <=> CoA + 1-Phosphatidyl-D-myo-inositol (R09034, EC 2.3.1.-). Catalysed by lysocardiolipin and lysophospholipid acyltransferase: 112169473, 112174654; lysophospholipid acyltransferase: 112179450; lysophosphatidic acid acyltransferase / lysophosphatidylinositol acyltransferase: 112176881, 112187084, 112187085, 112193152.
1-Acyl-sn-glycero-3-phosphoserine => Phosphatidylserine. Acyl-CoA + 1-Acyl-sn-glycero-3-phosphoserine <=> CoA + Phosphatidylserine (R09035, EC 2.3.1.-). Catalysed by lysophospholipid acyltransferase: 112179450.
1-Acyl-sn-glycero-3-phosphoglycerol => Phosphatidylglycerol. Acyl-CoA + 1-Acyl-sn-glycero-3-phosphoglycerol <=> CoA + Phosphatidylglycerol (R09036, EC 2.3.1.-). Catalysed by lysophosphatidylcholine acyltransferase / lyso-PAF acetyltransferase: 112170035, 112179221; lysocardiolipin and lysophospholipid acyltransferase: 112169473, 112174654; lysophospholipid acyltransferase: 112179450.
L-Serine => Ethanolamine. L-Serine <=> Ethanolamine + CO2 (R12757, EC 4.1.1.-). Catalysed by serine decarboxylase: 112172154.

Modules complete in this genome:
Phosphatidylethanolamine (PE) biosynthesis, ethanolamine => PE (M00092)
